Lipopolysaccharide Biosynthesis / Recycling in Pseudoalteromonas denitrificans DSM 6059
Subsystem of EMBL GEMs Pseudoalteromonas denitrificans DSM 6059, a genome-scale metabolic model of Pseudoalteromonas denitrificans DSM 6059. It holds 35 reactions and 25 genes.
The model file names no subsystems; reactions are grouped by the subsystem or pathway that their identifiers have in BiGG, VMH, KEGG or MetaCyc, so a group may be only a fragment of its pathway.

1. 3-deoxy -D-manno-octulosonic -acid 8-phosphate synthase, EC 2.5.1.55
   D-Arabinose 5-phosphate + H2O + Phosphoenolpyruvate -> 3-Deoxy-D-manno-octulosonate 8-phosphate + Phosphate  (cytosol)
   Genes: WP_091990888.1

2. 3-deoxy-manno-octulosonate-8-phosphatase, EC 3.1.3.45
   H2O + 3-Deoxy-D-manno-octulosonate 8-phosphate -> 3-Deoxy-D-manno-2-octulosonate + Phosphate  (cytosol)
   Genes: WP_091989238.1

3. 3-deoxy-manno-octulosonate cytidylyltransferase, EC 2.7.7.38
   CTP + 3-Deoxy-D-manno-2-octulosonate -> CMP-3-deoxy-D-manno-octulosonate + Diphosphate  (cytosol)
   Genes: WP_091981640.1 or WP_091985943.1

4. 3-deoxy-D-manno-octulosonic acid transferase, EC 2.4.99.12
   CMP-3-deoxy-D-manno-octulosonate + 2,3,2'3'-Tetrakis(beta-hydroxymyristoyl)-D-glucosaminyl-1,6-beta-D-glucosamine 1,4'-bisphosphate -> CMP + H+ + KDO-lipid IV(A)  (cytosol)
   Genes: WP_091978689.1

5. 3-deoxy-D-manno-octulosonic acid transferase, EC 2.4.99.13
   CMP-3-deoxy-D-manno-octulosonate + KDO-lipid IV(A) -> CMP + H+ + KDO(2)-lipid IV(A)  (cytosol)
   Genes: WP_091978689.1

6. Endotoxin Synthesis (lauroyl transferase), EC 2.3.1.241
   Dodecanoyl-ACP (n-C12:0ACP) + KDO(2)-lipid IV(A) -> Acyl carrier protein + KDO(2)-lipid IV(A) with laurate  (cytosol)
   Genes: WP_091978953.1

7. UDP-N-acetylglucosamine acyltransferase, EC 2.3.1.129
   (R)-3-Hydroxytetradecanoyl-[acyl-carrier protein] + UDP-N-acetyl-D-glucosamine <-> Acyl carrier protein + UDP-3-O-(3-hydroxytetradecanoyl)-N-acetylglucosamine  (cytosol)
   Genes: WP_091981323.1 or (WP_091981323.1 and WP_091988178.1)

8. UDP-3-O-acetylglucosamine deacetylase, EC 3.5.1.108
   H2O + UDP-3-O-(3-hydroxytetradecanoyl)-N-acetylglucosamine -> Acetate + UDP-3-O-(3-hydroxytetradecanoyl)-D-glucosamine  (cytosol)
   Genes: WP_091988657.1

9. UDP-3-O-(3-hydroxymyristoyl)glucosamine acyltransferase, EC 2.3.1.191
   (R)-3-Hydroxytetradecanoyl-[acyl-carrier protein] + UDP-3-O-(3-hydroxytetradecanoyl)-D-glucosamine -> Acyl carrier protein + H+ + UDP-2,3-bis(3-hydroxytetradecanoyl)glucosamine  (cytosol)
   Genes: WP_091981330.1

10. Lipid A disaccaride synthase, EC 2.4.1.182
   2,3-Bis(3-hydroxytetradecanoyl)-beta-D-glucosaminyl 1-phosphate + UDP-2,3-bis(3-hydroxytetradecanoyl)glucosamine -> H+ + Lipid A Disaccharide + UDP  (cytosol)
   Genes: WP_091981319.1

11. Tetraacyldisaccharide 4'kinase, EC 2.7.1.130
   ATP + Lipid A Disaccharide -> ADP + H+ + 2,3,2'3'-Tetrakis(beta-hydroxymyristoyl)-D-glucosaminyl-1,6-beta-D-glucosamine 1,4'-bisphosphate  (cytosol)
   Genes: WP_091985939.1

12. UDP-sugar hydrolase, EC 3.6.1.54
   H2O + UDP-2,3-bis(3-hydroxytetradecanoyl)glucosamine -> 2 H+ + 2,3-Bis(3-hydroxytetradecanoyl)-beta-D-glucosaminyl 1-phosphate + UMP  (cytosol)
   Genes: WP_091979934.1 or WP_091988782.1

13. Endotoxin Synthesis (myristoyl transferase), EC 2.3.1.243
   KDO(2)-lipid IV(A) with laurate + Myristoyl-ACP (n-C14:0ACP) -> Acyl carrier protein + KDO(2)-lipid (A)  (cytosol)

14. Heptosyltransferase I (LPS core synthesis), EC 2.4
   ADP-L-glycero-D-manno-heptose + KDO(2)-lipid (A) -> ADP + H+ + Heptosyl-kdo2-lipidA  (cytosol)

15. Heptosyltransferase II (LPS core synthesis), EC 2
   ADP-L-glycero-D-manno-heptose + Heptosyl-kdo2-lipidA -> ADP + H+ + Heptosyl-heptosyl-kdo2-lipidA  (cytosol)
   Genes: WP_091978699.1

16. Glucosyltransferase (LPS core synthesis) (glucosyl-(1->4Hep1)-heptosyl-(1->3)-heptosyl-(1->5)-kdo2-lipidA)
   Heptosyl-heptosyl-kdo2-lipidA + UDPglucose -> H+ + UDP + Glucosyl-heptosyl-heptosyl-kdo2-lipidA  (cytosol)
   Genes: WP_091979697.1

17. Heptosyltransferase (LPS core synthesis) (heptosyl-(1->3Hep2)-glucosyl-(1->4Hep1)-heptosyl-(1->3)-heptosyl-(1->5)-kdo2-lipidA)
   ADP-L-glycero-D-manno-heptose + Glucosyl-heptosyl-heptosyl-kdo2-lipidA -> ADP + H+ + Heptosyl-glucosyl-heptosyl-heptosyl-kdo2-lipidA  (cytosol)

18. Geobacter metallireucens modelified lipid A transport via ABC system (periplasm)
   ATP [cytosol] + H2O [cytosol] + Heptosyl-glucosyl-heptosyl-heptosyl-kdo2-lipidA [cytosol] -> ADP [cytosol] + H+ [cytosol] + Phosphate [cytosol] + Heptosyl-glucosyl-heptosyl-heptosyl-kdo2-lipidA [periplasm]
   Genes: WP_091988423.1

19. 4-amino-4-deoxy-L-arabinotransferase (LPS lipid A modification, periplasmic face of membrane))
   Undecaprenyl phosphate-4-amino-4-deoxy-L-arabinose + Heptosyl-glucosyl-heptosyl-heptosyl-kdo2-lipidA -> Undecaprenyl phosphate + 4-Amino-4-deoxy-L-arabinose modified core oligosaccharide lipid A (G. metallireducens, variant 1)  (periplasm)

20. G. metallireducens core lipid A transport via ABC system (periplasm to extracellular)
   ATP [cytosol] + H2O [cytosol] + 4-Amino-4-deoxy-L-arabinose modified core oligosaccharide lipid A (G. metallireducens, variant 1) [periplasm] -> ADP [cytosol] + H+ [cytosol] + Phosphate [cytosol] + 4-Amino-4-deoxy-L-arabinose modified core oligosaccharide lipid A (G. metallireducens, variant 1) [extracellular space]

21. Undecaprenyl phosphate transport (cytoplasm to periplasm)
   Undecaprenyl phosphate [periplasm] -> Undecaprenyl phosphate [cytosol]

22. Lipid A transport via ABC system (periplasm)
   ATP [cytosol] + H2O [cytosol] + KDO(2)-lipid (A) [cytosol] -> ADP [cytosol] + H+ [cytosol] + Phosphate [cytosol] + KDO(2)-lipid (A) [periplasm]
   Genes: WP_091985983.1 or WP_091988423.1

23. Lipid A transport via vector (periplasm to extracellular)
   KDO(2)-lipid (A) [periplasm] -> KDO(2)-lipid (A) [extracellular space]

24. Endotoxin Synthesis (palmitoleoyl ACP)
   Cis-hexadec-9-enoyl-[acyl-carrier protein] (n-C16:1) + KDO(2)-lipid IV(A) -> Acyl carrier protein + KDO(2)-lipid IV(A) with palmitoleoyl  (cytosol)
   Genes: WP_091978953.1

25. Endotoxin Synthesis (myristoyl transferase)
   KDO(2)-lipid IV(A) with palmitoleoyl + Myristoyl-ACP (n-C14:0ACP) -> Acyl carrier protein + Cold adapted KDO(2)-lipid (A)  (cytosol)

26. Lipid (cold) A transport via ABC system (periplasm)
   ATP [cytosol] + H2O [cytosol] + Cold adapted KDO(2)-lipid (A) [cytosol] -> ADP [cytosol] + H+ [cytosol] + Phosphate [cytosol] + Cold adapted KDO(2)-lipid (A) [periplasm]
   Genes: WP_091985983.1

27. Cold lipid A transport via vector (periplasm to extracellular)
   Cold adapted KDO(2)-lipid (A) [periplasm] -> Cold adapted KDO(2)-lipid (A) [extracellular space]

28. Sedoheptulose 7-phosphate isomerase, EC 5.3.1.28
   Sedoheptulose 7-phosphate -> D-Glycero-D-manno-heptose 7-phosphate  (cytosol)
   Genes: WP_091978692.1 or WP_091983198.1

29. D-glycero-D-manno-heptose 7-phosphate kinase
   ATP + D-Glycero-D-manno-heptose 7-phosphate -> ADP + D-Glycero-D-manno-heptose 1,7-bisphosphate + H+  (cytosol)
   Genes: WP_091978694.1

30. D-glycero-D-manno-heptose 1,7-bisphosphate phosphatase
   D-Glycero-D-manno-heptose 1,7-bisphosphate + H2O -> D-Glycero-D-manno-heptose 1-phosphate + Phosphate  (cytosol)
   Genes: WP_091978701.1

31. D-glycero-D-manno-hepose 1-phosphate adenyltransferase, EC 2.7.7.70
   ATP + D-Glycero-D-manno-heptose 1-phosphate + H+ -> ADP-D-glycero-D-manno-heptose + Diphosphate  (cytosol)
   Genes: WP_091978694.1

32. ADP-D-glycero-D-manno-heptose epimerase, EC 5.1.3.20
   ADP-D-glycero-D-manno-heptose -> ADP-L-glycero-D-manno-heptose  (cytosol)

33. UDP-glucuronate C-4'' decarboxylase, EC 1.1.1.305
   NAD+ + UDP-D-glucuronate -> CO2 + NADH + UDP-4-keto-pyranose  (cytosol)
   Genes: WP_091982484.1

34. UDP-4''-ketopentose:UDP-4-amino-4-deoxy-L-arabinose aminotransferase, EC 2.6.1.87
   L-Glutamate + UDP-4-keto-pyranose <-> 2-Oxoglutarate + Uridine 5''-diphospho-{beta}-4-deoxy-4-amino-L-arabinose  (cytosol)
   Genes: WP_091981631.1 or WP_091983030.1

35. Transport (cytoplasm to periplasm)
   Undecaprenyl phosphate-4-amino-4-deoxy-L-arabinose [cytosol] -> Undecaprenyl phosphate-4-amino-4-deoxy-L-arabinose [periplasm]

Genes: WP_091978953.1, WP_091979697.1, WP_091988423.1, WP_091978694.1, WP_091978701.1, WP_091978699.1, WP_091981640.1, WP_091985943.1, WP_091989238.1, WP_091990888.1, WP_091985983.1, WP_091981319.1, WP_091978689.1, WP_091978692.1, WP_091983198.1, WP_091985939.1, WP_091981330.1, WP_091981323.1, WP_091988178.1, WP_091982484.1, WP_091981631.1, WP_091983030.1, WP_091988657.1, WP_091979934.1, WP_091988782.1